A KEGG organism pathway
Organism: Bacillus thuringiensis serovar konkukian 97-27 (Prokaryotes > Bacteria > Bacilli > Bacillus)
Projected from a reference pathway through KEGG orthologs, so not all of it need apply to this organism.

[Reaction sequence 1]
(1) 5-Phospho-alpha-D-ribose 1-diphosphate <=> 1-(5-Phospho-D-ribosyl)-ATP. 1-(5-Phospho-D-ribosyl)-ATP + Diphosphate <=> ATP + 5-Phospho-alpha-D-ribose 1-diphosphate (R01071, EC 2.4.2.17). Catalysed by ATP phosphoribosyltransferase: hisG (BT9727_1289); ATP phosphoribosyltransferase regulatory subunit: hisZ (BT9727_1288).
(2) 1-(5-Phospho-D-ribosyl)-ATP => Phosphoribosyl-AMP. 1-(5-Phospho-D-ribosyl)-ATP + H2O <=> Phosphoribosyl-AMP + Diphosphate (R04035, EC 3.6.1.31). Catalysed by phosphoribosyl-ATP pyrophosphohydrolase: hisE (BT9727_1296).
(3) Phosphoribosyl-AMP => 5-(5-Phospho-D-ribosylaminoformimino)-1-(5-phosphoribosyl)-imidazole-4-carboxamide. Phosphoribosyl-AMP + H2O <=> 5-(5-Phospho-D-ribosylaminoformimino)-1-(5-phosphoribosyl)-imidazole-4-carboxamide (R04037, EC 3.5.4.19). Catalysed by phosphoribosyl-AMP cyclohydrolase: hisI (BT9727_1295).
(4) 5-(5-Phospho-D-ribosylaminoformimino)-1-(5-phosphoribosyl)-imidazole-4-carboxamide <=> N-(5'-Phospho-D-1'-ribulosylformimino)-5-amino-1-(5''-phospho-D-ribosyl)-4-imidazolecarboxamide (R04640, EC 5.3.1.16). Catalysed by phosphoribosylformimino-5-aminoimidazole carboxamide ribotide isomerase: hisA (BT9727_1293).
(5) N-(5'-Phospho-D-1'-ribulosylformimino)-5-amino-1-(5''-phospho-D-ribosyl)-4-imidazolecarboxamide => D-erythro-1-(Imidazol-4-yl)glycerol 3-phosphate. N-(5'-Phospho-D-1'-ribulosylformimino)-5-amino-1-(5''-phospho-D-ribosyl)-4-imidazolecarboxamide + L-Glutamine <=> D-erythro-1-(Imidazol-4-yl)glycerol 3-phosphate + 1-(5'-Phosphoribosyl)-5-amino-4-imidazolecarboxamide + L-Glutamate (R04558, EC 4.3.2.10). Catalysed by imidazole glycerol-phosphate synthase subunit HisF: hisF (BT9727_1294); imidazole glycerol-phosphate synthase subunit HisH: hisH (BT9727_1292).
(6) D-erythro-1-(Imidazol-4-yl)glycerol 3-phosphate => 3-(Imidazol-4-yl)-2-oxopropyl phosphate. D-erythro-1-(Imidazol-4-yl)glycerol 3-phosphate <=> 3-(Imidazol-4-yl)-2-oxopropyl phosphate + H2O (R03457, EC 4.2.1.19). Catalysed by imidazoleglycerol-phosphate dehydratase: hisB (BT9727_1291).
(7) 3-(Imidazol-4-yl)-2-oxopropyl phosphate <=> L-Histidinol phosphate. L-Histidinol phosphate + 2-Oxoglutarate <=> 3-(Imidazol-4-yl)-2-oxopropyl phosphate + L-Glutamate (R03243, EC 2.6.1.9). Catalysed by histidinol-phosphate aminotransferase: hisC (BT9727_1400), hisC (BT9727_2696).
(8) L-Histidinol phosphate => L-Histidinol. L-Histidinol phosphate + H2O <=> L-Histidinol + Orthophosphate (R03013, EC 3.1.3.15). Catalysed by histidinol-phosphatase (PHP family): hisK (BT9727_1297).
(9) L-Histidinol => L-Histidinal. L-Histidinol + NAD+ <=> L-Histidinal + NADH + H+ (R03012, EC 1.1.1.23). Catalysed by histidinol dehydrogenase: hisD (BT9727_1290).
(10) L-Histidinal => L-Histidine. L-Histidinal + H2O + NAD+ <=> L-Histidine + NADH + H+ (R01163, EC 1.1.1.23). Catalysed by histidinol dehydrogenase: hisD.

[Reaction sequence 2 (genes listed for only part of it)]
(1) L-Histidine => Urocanate. L-Histidine <=> Urocanate + Ammonia (R01168, EC 4.3.1.3). Catalysed by histidine ammonia-lyase: hutH (BT9727_3405).
(2) Urocanate => 4-Imidazolone-5-propanoate. 4-Imidazolone-5-propanoate <=> Urocanate + H2O (R02914, EC 4.2.1.49). Catalysed by urocanate hydratase: hutU (BT9727_3404).
(3) 4-Imidazolone-5-propanoate => N-Formimino-L-glutamate. 4-Imidazolone-5-propanoate + H2O <=> N-Formimino-L-glutamate (R02288, EC 3.5.2.7). Catalysed by imidazolonepropionase: hutI (BT9727_3403).
(4) N-Formimino-L-glutamate => N-Formyl-L-glutamate. Reaction R02286. No gene is listed for this step.
(5) N-Formyl-L-glutamate => L-Glutamate. Reaction R00525. No gene is listed for this step.
* Alternative to steps 4-5: N-Formimino-L-glutamate => L-Glutamate. N-Formimino-L-glutamate + H2O <=> L-Glutamate + Formamide (R02285, EC 3.5.3.8). Catalysed by formiminoglutamase: hutG (BT9727_3402).

[Further reactions]
* Imidazole-4-acetaldehyde => Imidazole-4-acetate. Imidazole-4-acetaldehyde + NAD+ + H2O <=> Imidazole-4-acetate + NADH + H+ (R04065, EC 1.2.1.3). Catalysed by aldehyde dehydrogenase (NAD+): BT9727_1176, aldA (BT9727_2591), dhaS (BT9727_3313).

[Compounds on the reference map, across all species]
L-Glutamate; 2-Oxoglutarate; L-Aspartate; 5-Phospho-alpha-D-ribose 1-diphosphate; L-Histidine; Carnosine; Histamine; N-Formimino-L-glutamate; Urocanate; L-Histidinol; N-Formyl-L-aspartate; N-Formyl-L-glutamate; L-Histidinol phosphate; N(pi)-Methyl-L-histidine; beta-Alanyl-N(pi)-methyl-L-histidine; 3-(Imidazol-4-yl)-2-oxopropyl phosphate; L-Histidinal; 1-(5-Phospho-D-ribosyl)-ATP; Phosphoribosyl-AMP; Imidazole-4-acetate; Imidazol-5-yl-pyruvate; N-Formimino-L-aspartate; 4-Imidazolone-5-propanoate; 1-(5-Phosphoribosyl)imidazole-4-acetate; D-erythro-1-(Imidazol-4-yl)glycerol 3-phosphate; 1-(5'-Phosphoribosyl)-5-amino-4-imidazolecarboxamide; 5-(5-Phospho-D-ribosylaminoformimino)-1-(5-phosphoribosyl)-imidazole-4-carboxamide; N-(5'-Phospho-D-1'-ribulosylformimino)-5-amino-1-(5''-phospho-D-ribosyl)-4-imidazolecarboxamide; N-Methylhistamine; Imidazole-4-acetaldehyde; (1-Ribosylimidazole)-4-acetate; 4-Imidazolone-5-acetate; 4-(beta-Acetylaminoethyl)imidazole; Hydantoin-5-propionate; Imidazole lactate; Ergothioneine; Thiourocanic acid; 4-Oxoglutaramate; Hercynine; Methylimidazole acetaldehyde; Methylimidazoleacetic acid; N-Carbamyl-L-glutamate; Isoglutamine; Formylisoglutamine; Dihydrourocanate; S-(Hercyn-2-yl)-L-cysteine S-oxide; gamma-L-Glutamyl-S-(hercyn-2-yl)-L-cysteine S-oxide

The pathway described above: Histidine metabolism - Bacillus thuringiensis serovar konkukian 97-27
KEGG pathway btk00340
Class: Metabolism > Amino acid metabolism

[Modules complete in this genome]
* Histidine biosynthesis, PRPP => histidine (M00026)
* Histidine degradation, histidine => N-formiminoglutamate => glutamate (M00045)

[Related pathways]
* Pentose phosphate pathway; Purine metabolism; Alanine, aspartate and glutamate metabolism
